Campylobacter jejuni subsp. jejuni IA3902
=========================================

Carbohydrate-active enzymes of this genome, by CAZy family (locus or protein name [GenBank protein]).
Taxonomy ID: 567106
Lineage: cellular organisms; Bacteria; Pseudomonadati; Campylobacterota; Epsilonproteobacteria; Campylobacterales; Campylobacteraceae; Campylobacter; Campylobacter jejuni; Campylobacter jejuni subsp. jejuni
Glycoside Hydrolases (GH) in 3 proteins; GlycosylTransferases (GT) in 24 proteins; Carbohydrate Esterases (CE) in 1 proteins; Carbohydrate-Binding Modules (CBM) in 1 proteins

GH23 (1): CJSA_0798 [ADC28440.1]
GH23+CBM50 (1): CJSA_0612 [ADC28257.1]
GHnc (1): CJSA_1448 [ADC29083.1]
GT2 (5): CJSA_1070 (PglL) [ADC28708.1]; CJSA_1087 (WaaV) [ADC28725.1]; CJSA_1081 (WlaN) [ADC28719.1]; CJSA_1078 [ADC28716.1]; CJSA_1080 [ADC28718.1]
GT2+GT2 (1): CJSA_1077 [ADC28715.1]
GT4 (4): CJSA_1071 (PglH) [ADC28709.1]; CJSA_1365 (TagF) [ADC29001.1]; CJSA_1069 (PglJ) [ADC28707.1]; CJSA_1067 (PglA) [ADC28705.1]
GT9 (2): CJSA_1088 (WaaF) [ADC28726.1]; CJSA_1075 (WaaC) [ADC28713.1]
GT19 (1): CJSA_0264 (LpxB) [ADC27915.1]
GT28 (1): CJSA_0982 (MurG) [ADC28621.1]
GT30 (1): CJSA_0671 (KdtA) [ADC28315.1]
GT32 (1): CJSA_1079 [ADC28717.1]
GT42 (1): CJSA_1082 (CstIII) [ADC28720.1]
GT51 (1): CJSA_0478 (PbpA) [ADC28126.1]
GT66 (1): CJSA_1068 (PglB) [ADC28706.1]
GT82 (1): CJSA_1085 (Neua1) [ADC28723.1]
GT107+GT107 (1): CJSA_1345 (KpsC) [ADC28981.1]
GT119 (2): CJSA_1220 (MrdB) [ADC28858.1]; CJSA_0981 [ADC28620.1]
GTnc (1): CJSA_1250 (PseG) [ADC28888.1]
CE11 (1): CJSA_0123 (LpxC) [ADC27777.1]